One subsystem of Path2Models BMID000000140497, a genome-scale metabolic model of Krokinobacter sp. (strain 4H-3-7-5): 12 reactions and 20 genes.
The model assigns no subsystems; reactions are grouped by the KEGG pathway of their KEGG reaction, so a group may be only a fragment of its pathway. Arrows are two-way because the pipeline did not curate directions.

1. R05146, EC 2.3.1.-
   (KDO)2-(lauroyl)-lipid IVA + holo-[acyl-carrier protein] ⇌ a dodecanoyl-[acp] + (KDO)2-lipid IVA  (intracellular)
   Genes: Krodi_2814

2. CMP-3-deoxy-D-manno-oct-2-ulosonate:(KDO)-lipid IVA 3-deoxy-D-manno-oct-2-ulosonate transferase, EC 2.4.99.13
   H(+) + CMP + (KDO)2-lipid IVA ⇌ (KDO)-lipid IVA + CMP-3-deoxy-D-manno-octulosonate  (intracellular)
   Genes: Krodi_0795

3. CTP:3-deoxy-D-manno-octulosonate cytidylyltransferase, EC 2.7.7.38
   H(+) + diphosphate(3-) + CMP-3-deoxy-D-manno-octulosonate ⇌ CTP(3-) + 3-deoxy-D-manno-octulosonate  (intracellular)
   Genes: Krodi_2794 or MetaCyc_GHAF_2847_MONOMER

4. 3-Deoxy-D-manno-octulosonate-8-phosphate 8-phosphohydrolase, EC 3.1.3.45
   phosphate + 3-deoxy-D-manno-octulosonate ⇌ 8-phosphonato-3-deoxy-D-manno-oct-2-ulosonate(3-) + H2O  (intracellular)
   Genes: Krodi_2299 or MetaCyc_GHAF_2098_MONOMER or MetaCyc_GHAF_2347_MONOMER

5. phosphoenolpyruvate:D-arabinose-5-phosphate C-(1-carboxyvinyl)transferase (phosphate-hydrolysing, 2-carboxy-2-oxoethyl-forming), EC 2.5.1.55, 4.1.2.16
   D-arabinose 5-phosphate + H2O + phosphoenolpyruvate ⇌ 8-phosphonato-3-deoxy-D-manno-oct-2-ulosonate(3-) + phosphate  (intracellular)
   Genes: Krodi_1767 or MetaCyc_GHAF_1797_MONOMER

6. CMP-3-deoxy-D-manno-oct-2-ulosonate:lipid IVA 3-deoxy-D-manno-oct-2-ulosonate transferase, EC 2.4.99.12
   H(+) + (KDO)-lipid IVA + CMP ⇌ lipid IVA(4-) + CMP-3-deoxy-D-manno-octulosonate  (intracellular)
   Genes: Krodi_0795

7. ATP:2,3,2',3'-tetrakis(3-hydroxytetradecanoyl)-D-glucosaminyl-beta-D-1,6-glucosaminyl-alpha-phosphate 4-O'-phosphotransferase, EC 2.7.1.130
   H(+) + lipid IVA(4-) + ADP ⇌ lipid A disaccharide + ATP  (intracellular)
   Genes: Krodi_1773 or MetaCyc_GHAF_1803_MONOMER

8. UDP-2,3-bis(3-hydroxytetradecanoyl)glucosamine:2,3-bis-(3-hydroxytetradecanoyl)-alpha-D-glucosaminyl-1-phosphate 2,3-bis(3-hydroxytetradecanoyl)-glucosaminyltransferase, EC 2.4.1.182
   H(+) + lipid A disaccharide + UDP ⇌ UDP-2,3-bis(3-hydroxytetradecanoyl)-D-glucosamine(2-) + lipid X(2-)  (intracellular)
   Genes: Krodi_0606 or MetaCyc_GHAF_616_MONOMER

9. UDP-2,3-bis[(3R)-3-hydroxymyristoyl]-alpha-D-glucosamine 2,3-bis[(3R)-3-hydroxymyristoyl]-beta-D-glucosaminyl 1-phosphate phosphohydrolase, EC 3.6.1.54
   2 H(+) + lipid X(2-) + UMP(2-) ⇌ UDP-2,3-bis(3-hydroxytetradecanoyl)-D-glucosamine(2-) + H2O  (intracellular)
   Genes: Krodi_1078 or MetaCyc_GHAF_1093_MONOMER

10. (3R)-3-hydroxymyristoyl-[acyl-carrier protein]:UDP-3-O-[(3R)-3-hydroxymyristoyl]-alpha-D-glucosamine N-acetyltransferase, EC 2.3.1.191
   UDP-2,3-bis(3-hydroxytetradecanoyl)-D-glucosamine(2-) + holo-[acyl-carrier protein] ⇌ (3R)-3-Hydroxytetradecanoyl-[acyl-carrier protein] + UDP-3-O-[(3R)-3-hydroxytetradecanoyl]-D-glucosamine(1-)  (intracellular)
   Genes: Krodi_2543 or Krodi_2547

11. (R)-3-Hydroxytetradecanoly-[acyl-carrier-protein]:UDP-N-acetyl-glucosamine 3-O-(3-hydroxytetradecanoyl)transferase, EC 2.3.1.129
   UDP-3-O-[(3R)-3-hydroxytetradecanoyl]-N-acetyl-alpha-D-glucosamine + holo-[acyl-carrier protein] ⇌ (3R)-3-Hydroxytetradecanoyl-[acyl-carrier protein] + UDP-N-acetyl-alpha-D-glucosamine(2-)  (intracellular)
   Genes: Krodi_2545

12. UDP-3-O-[(3R)-3-hydroxymyristoyl]-N-acetylglucosamine amidohydrolase, EC 3.5.1.108
   H2O + UDP-3-O-[(3R)-3-hydroxytetradecanoyl]-N-acetyl-alpha-D-glucosamine ⇌ UDP-3-O-[(3R)-3-hydroxytetradecanoyl]-D-glucosamine(1-) + acetate  (intracellular)
   Genes: Krodi_2544 or MetaCyc_GHAF_2597_MONOMER

Genes: Krodi_2794, MetaCyc_GHAF_2847_MONOMER, Krodi_2299, MetaCyc_GHAF_2098_MONOMER, MetaCyc_GHAF_2347_MONOMER, Krodi_1773, MetaCyc_GHAF_1803_MONOMER, Krodi_0606, MetaCyc_GHAF_616_MONOMER, Krodi_2814, Krodi_0795, Krodi_1078, MetaCyc_GHAF_1093_MONOMER, Krodi_1767, MetaCyc_GHAF_1797_MONOMER, Krodi_2543, Krodi_2547, Krodi_2544, MetaCyc_GHAF_2597_MONOMER, Krodi_2545

Subsystem: Lipopolysaccharide biosynthesis